MapMan bin: Cellular respiration > glycolysis > cytosolic glycolysis > phosphofructokinase activities
Species: Brachypodium distachyon
Database: MapMan bin assignment (PLAZA 5.0)
Identifier: 2.1.1.1
Parent bin: Cellular respiration > glycolysis > cytosolic glycolysis
Child terms with annotated genes: Cellular respiration > glycolysis > cytosolic glycolysis > phosphofructokinase activities > ATP-dependent phosphofructokinase (5); Cellular respiration > glycolysis > cytosolic glycolysis > phosphofructokinase activities > pyrophosphate-dependent phosphofructokinase (4)

Cellular respiration > glycolysis > cytosolic glycolysis > phosphofructokinase activities > ATP-dependent phosphofructokinase (5):
LOC100846104, LOC100828068, LOC100844561, LOC100821809, LOC100839985

Cellular respiration > glycolysis > cytosolic glycolysis > phosphofructokinase activities > pyrophosphate-dependent phosphofructokinase (4):
- LOC100833293 (pyrophosphate--fructose 6-phosphate 1-phosphotransferase subunit alpha)
- LOC100846583 (pyrophosphate--fructose 6-phosphate 1-phosphotransferase subunit beta 1)
- LOC100833891 (pyrophosphate--fructose 6-phosphate 1-phosphotransferase subunit alpha)
- LOC100836623 (pyrophosphate--fructose 6-phosphate 1-phosphotransferase subunit alpha)
